D-glucarate degradation in Streptomyces smaragdinus

Class: Carbohydrate acid metabolism. Proteins placed by automatic annotation (unreviewed entries).

Sub-pathway: 2,5-dioxopentanoate from D-glucarate
Step 2 of 2: 5-dehydro-4-deoxyglucarate dehydratase (EC 4.2.1.41). Genes: SRB5_24530 (A0A7K0CFR5)
  5-dehydro-4-deoxy-D-glucarate + H(+) = 2,5-dioxopentanoate + CO2 + H2O [RHEA:24608]
